MapMan bin: Lipid metabolism > phytosterol biosynthesis > phytosterol glycosylation
Species: Magnolia biondii
Database: MapMan bin assignment (PLAZA 5.0)
Identifier: 5.5.3
Parent bin: Lipid metabolism > phytosterol biosynthesis
Child terms with annotated genes: Lipid metabolism > phytosterol biosynthesis > phytosterol glycosylation > UDP-glucose:sterol glucosyltransferase (2)

Lipid metabolism > phytosterol biosynthesis > phytosterol glycosylation > UDP-glucose:sterol glucosyltransferase (2):
MBI09_g38855_MAGBIO, MBI10_g09192_MAGBIO
